UMP biosynthesis via de novo pathway in Blautia liquoris

Class: Pyrimidine metabolism. Proteins placed by automatic annotation (unreviewed entries).

Sub-pathway: (S)-dihydroorotate from bicarbonate
Step 1 of 3: carbamoyl-phosphate synthase (glutamine-hydrolyzing) (EC 6.3.5.5); glutaminase (EC 3.5.1.2). Genes: carA (INP51_03955, A0A7M2RJ66)
  hydrogencarbonate + L-glutamine + 2 ATP + H2O = carbamoyl phosphate + L-glutamate + 2 ADP + phosphate + 2 H(+) [RHEA:18633]
  L-glutamine + H2O = L-glutamate + NH4(+) [RHEA:15889]
Step 1 of 3: carbamoyl-phosphate synthase (glutamine-hydrolyzing) (EC 6.3.5.5); carbamoyl-phosphate synthase (ammonia) (EC 6.3.4.16). Genes: carB (INP51_03960, A0A7M2RL89)
  hydrogencarbonate + L-glutamine + 2 ATP + H2O = carbamoyl phosphate + L-glutamate + 2 ADP + phosphate + 2 H(+) [RHEA:18633]
  hydrogencarbonate + NH4(+) + 2 ATP = carbamoyl phosphate + 2 ADP + phosphate + 2 H(+) [RHEA:18029]
Step 2 of 3: aspartate carbamoyltransferase (EC 2.1.3.2). Genes: pyrB (INP51_09205, A0A7M2RD22)
  carbamoyl phosphate + L-aspartate = N-carbamoyl-L-aspartate + phosphate + H(+) [RHEA:20013]
Step 3 of 3: dihydroorotase (EC 3.5.2.3). Genes: pyrC (INP51_08240, A0A7M2REN7)
  (S)-dihydroorotate + H2O = N-carbamoyl-L-aspartate + H(+) [RHEA:24296]

Sub-pathway: orotate from (S)-dihydroorotate (NAD(+) route)
Step 1 of 1: dihydroorotate dehydrogenase (NAD(+)) (EC 1.3.1.14). Genes: pyrD (INP51_08225, A0A7M2RDK1)
  (S)-dihydroorotate + NAD(+) = orotate + NADH + H(+) [RHEA:13513]
  (S)-dihydroorotate + A = orotate + AH2 [RHEA:18073]

Sub-pathway: UMP from orotate
Step 1 of 2: orotate phosphoribosyltransferase (EC 2.4.2.10). Genes: pyrE (INP51_08215, A0A7M2RF83)
  orotidine 5'-phosphate + diphosphate = orotate + 5-phospho-alpha-D-ribose 1-diphosphate [RHEA:10380]
Step 2 of 2: orotidine-5'-phosphate decarboxylase (EC 4.1.1.23). Genes: pyrF (INP51_08235, A0A7M2RCP5)
  orotidine 5'-phosphate + H(+) = UMP + CO2 [RHEA:11596]

Not placed at a step:
Other members. Genes: pyrK (INP51_08230, A0A7M2RCI3)
